Organism: Spirosoma linguale DSM 74. Proteins placed by automatic annotation (unreviewed entries).

Member: ethanolamine ammonia-lyase (EC 4.3.1.7). Genes: eutB (Slin_1380, D2QMU6), eutC (Slin_1381, D2QMU7)
  ethanolamine = acetaldehyde + NH4(+) [RHEA:15313]

Pathway: ethanolamine degradation (amine and polyamine degradation) in Spirosoma linguale DSM 74.
